D-glycero-D-manno-heptose 7-phosphate biosynthesis in Halopseudomonas litoralis

Class: Carbohydrate biosynthesis. Proteins placed by automatic annotation (unreviewed entries).

Sub-pathway: D-glycero-alpha-D-manno-heptose 7-phosphate and D-glycero-beta-D-manno-heptose 7-phosphate from sedoheptulose 7-phosphate
Step 1 of 1: D-sedoheptulose-7-phosphate isomerase (EC 5.3.1.28). Genes: gmhA (SAMN05216198_2570, A0A1H1UE03)
  2 D-sedoheptulose 7-phosphate = D-glycero-alpha-D-manno-heptose 7-phosphate + D-glycero-beta-D-manno-heptose 7-phosphate [RHEA:27489]
